A KEGG organism pathway
Organism: Klebsiella planticola (Prokaryotes > Bacteria > Enterobacteria > Klebsiella)
The steps and any description are KEGG's general ones. This genome's genes are matched to them by orthology.

Reaction sequence 1
1) L-Methionine => S-Adenosyl-L-methionine. Orthophosphate + Diphosphate + S-Adenosyl-L-methionine <=> ATP + L-Methionine + H2O (R00177, EC 2.5.1.6). Catalysed by S-adenosylmethionine synthetase: B1209_03840.
2) S-Adenosyl-L-methionine => S-Adenosyl-L-homocysteine. S-Adenosyl-L-methionine + DNA cytosine <=> S-Adenosyl-L-homocysteine + 5-Methylcytosine in DNA (R04858, EC 2.1.1.37). Catalysed by DNA (cytosine-5)-methyltransferase 1: B1209_08950.
3) S-Adenosyl-L-homocysteine => L-Homocysteine. S-Adenosyl-L-homocysteine + H2O <=> Adenosine + L-Homocysteine (R00192, EC 3.13.2.1). Catalysed by adenosylhomocysteinase: B1209_08505.
4) L-Serine + L-Homocysteine => L-Cystathionine. L-Serine + L-Homocysteine <=> L-Cystathionine + H2O (R01290, EC 4.2.1.22). Catalysed by cystathionine beta-synthase: B1209_03575.

Reaction sequence 2
1) Choline => Betaine aldehyde. Choline + Acceptor <=> Betaine aldehyde + Reduced acceptor (R01025, EC 1.1.99.1). Catalysed by choline dehydrogenase: B1209_19850.
2) Betaine aldehyde => Betaine. Betaine aldehyde + NAD+ + H2O <=> Betaine + NADH + 2 H+ (R02565, EC 1.2.1.8). Catalysed by betaine-aldehyde dehydrogenase: B1209_19845. Alternatively: Betaine aldehyde + NADP+ + H2O <=> Betaine + NADPH + 2 H+ (R02566, EC 1.2.1.8). Catalysed by betaine-aldehyde dehydrogenase: B1209_19845.

Reaction sequence 3 (genes listed for only part of it)
1) Tetrahydrofolate <=> 5,10-Methylenetetrahydrofolate. 5,10-Methylenetetrahydrofolate + Glycine + H2O <=> Tetrahydrofolate + L-Serine (R00945, EC 2.1.2.1). Catalysed by glycine hydroxymethyltransferase: B1209_06190.
2) 5,10-Methylenetetrahydrofolate <=> 5,10-Methenyltetrahydrofolate. 5,10-Methylenetetrahydrofolate + NADP+ <=> 5,10-Methenyltetrahydrofolate + NADPH (R01220, EC 1.5.1.5). Catalysed by methylenetetrahydrofolate dehydrogenase (NADP+) / methenyltetrahydrofolate cyclohydrolase: B1209_20715.
3) 5,10-Methenyltetrahydrofolate <=> 10-Formyltetrahydrofolate. 5,10-Methenyltetrahydrofolate + H2O <=> 10-Formyltetrahydrofolate + H+ (R01655, EC 3.5.4.9). Catalysed by methylenetetrahydrofolate dehydrogenase (NADP+) / methenyltetrahydrofolate cyclohydrolase: B1209_20715.
4) 10-Formyltetrahydrofolate <=> Tetrahydrofolate. Reaction R00943. No gene is listed for this step.

Further reactions
- L-Cystathionine => L-Cysteine. L-Cystathionine + H2O <=> L-Cysteine + Ammonia + 2-Oxobutanoate (R01001, EC 4.4.1.1). Catalysed by cystathionine gamma-lyase: B1209_03570.
- 5-Methyltetrahydrofolate <=> Tetrahydrofolate. 5-Methyltetrahydrofolate + L-Homocysteine <=> Tetrahydrofolate + L-Methionine (R00946, EC 2.1.1.13). Catalysed by 5-methyltetrahydrofolate--homocysteine methyltransferase: B1209_25540.
- Tetrahydrofolate <=> 5,10-Methylenetetrahydrofolate. [Protein]-S8-aminomethyldihydrolipoyllysine + Tetrahydrofolate <=> Dihydrolipoylprotein + 5,10-Methylenetetrahydrofolate + Ammonia (R04125, EC 2.1.2.10). Catalysed by glycine cleavage system T protein (aminomethyltransferase): B1209_04065.
- 5,10-Methylenetetrahydrofolate <=> Dihydrofolate. dUMP + 5,10-Methylenetetrahydrofolate <=> Dihydrofolate + dTMP (R02101, EC 2.1.1.45). Catalysed by thymidylate synthase: B1209_04725.
- Dihydrofolate <=> Tetrahydrofolate. Tetrahydrofolate + NAD+ <=> Dihydrofolate + NADH + H+ (R00936, EC 1.5.1.3). Catalysed by dihydrofolate reductase: folA (B1209_22945); dihydromonapterin reductase / dihydrofolate reductase: B1209_11915.
- Dihydrofolate <=> Tetrahydrofolate. Tetrahydrofolate + NADP+ <=> Dihydrofolate + NADPH + H+ (R00939, EC 1.5.1.3). Catalysed by dihydrofolate reductase: folA; dihydromonapterin reductase / dihydrofolate reductase: B1209_11915.
- 5,10-Methylenetetrahydrofolate => 5-Methyltetrahydrofolate. 5-Methyltetrahydrofolate + NAD+ <=> 5,10-Methylenetetrahydrofolate + NADH + H+ (R07168, EC 1.5.1.54). Catalysed by methylenetetrahydrofolate reductase (NADH): B1209_26335.
- 5,10-Methenyltetrahydrofolate => Folinic acid. Folinic acid <=> 5,10-Methenyltetrahydrofolate + H2O (R02300, EC 2.1.2.10). Catalysed by glycine cleavage system T protein (aminomethyltransferase): B1209_04065.
- 5,10-Methenyltetrahydrofolate => Tetrahydrofolate. 5'-Phosphoribosylglycinamide + 5,10-Methenyltetrahydrofolate + H2O <=> 5'-Phosphoribosyl-N-formylglycinamide + Tetrahydrofolate (R04326, EC 2.1.2.2). Catalysed by phosphoribosylglycinamide formyltransferase 1: B1209_06435.
- 10-Formyltetrahydrofolate <=> Tetrahydrofolate. 10-Formyltetrahydrofolate + 5'-Phosphoribosylglycinamide <=> Tetrahydrofolate + 5'-Phosphoribosyl-N-formylglycinamide (R04325, EC 2.1.2.2). Catalysed by phosphoribosylglycinamide formyltransferase 1: B1209_06435.
- 10-Formyltetrahydrofolate <=> Tetrahydrofolate. 10-Formyltetrahydrofolate + 1-(5'-Phosphoribosyl)-5-amino-4-imidazolecarboxamide <=> Tetrahydrofolate + 1-(5'-Phosphoribosyl)-5-formamido-4-imidazolecarboxamide (R04560, EC 2.1.2.3). Catalysed by phosphoribosylaminoimidazolecarboxamide formyltransferase / IMP cyclohydrolase: B1209_25610.
- L-Homocysteine => L-Methionine. S-Methyl-L-methionine + L-Homocysteine <=> 2 L-Methionine (R11063, EC 2.1.1.10). Catalysed by homocysteine S-methyltransferase: B1209_21670.
- Folate => Tetrahydrofolate. Tetrahydrofolate + 2 NAD+ <=> Folate + 2 NADH + 2 H+ (R00937, EC 1.5.1.3). Catalysed by dihydrofolate reductase: folA.
- Folate => Tetrahydrofolate. Tetrahydrofolate + 2 NADP+ <=> Folate + 2 NADPH + 2 H+ (R00940, EC 1.5.1.3). Catalysed by dihydrofolate reductase: folA.
- Folate <=> Dihydrofolate. Dihydrofolate + NAD+ <=> Folate + NADH + H+ (R02235, EC 1.5.1.3). Catalysed by dihydrofolate reductase: folA.
- Folate <=> Dihydrofolate. Dihydrofolate + NADP+ <=> Folate + NADPH + H+ (R02236, EC 1.5.1.3). Catalysed by dihydrofolate reductase: folA.

Other genes on the map
- B1209_04075: glycine dehydrogenase (aminomethyl-transferring) [K00281; EC 1.4.4.2]
- B1209_22575: dihydrolipoyl dehydrogenase [K00382; EC 1.8.1.4]
- B1209_04070: glycine cleavage system protein H [K02437]

Compounds on the reference map, across all species
ATP; S-Adenosyl-L-methionine; S-Adenosyl-L-homocysteine; Glycine; L-Serine; L-Methionine; L-Cysteine; Tetrahydrofolate; Choline; 5,10-Methylenetetrahydrofolate; L-Homocysteine; Adenosine; Sarcosine; 10-Formyltetrahydrofolate; dTMP; dUMP; Dihydrofolate; 5-Methyltetrahydrofolate; 5,10-Methenyltetrahydrofolate; Folate; Betaine aldehyde; 5-Formiminotetrahydrofolate; Betaine; N,N-Dimethylglycine; L-Cystathionine; Folinic acid

The pathway described above: One carbon pool by folate - Klebsiella planticola
KEGG pathway rpln00670
Class: Metabolism > Metabolism of cofactors and vitamins

Modules complete in this genome
- Tetrahydrofolate biosynthesis, GTP => THF (M00126)
- Methionine degradation (M00035)
- Cysteine biosynthesis, homocysteine + serine => cysteine (M00338)
- Betaine biosynthesis, choline => betaine (M00555)
- Glycine cleavage system (M00621)

Related pathways
- Glycine, serine and threonine metabolism; Cysteine and methionine metabolism; Folate biosynthesis
